EMBL GEMs Enteractinococcus helveticum UASWS1574: Exchange and demand reactions
Organism: Enteractinococcus helveticum UASWS1574
115 reactions.

Boundary reactions, extracellular space, both ways: D-Glucose; H2O; Meso-2,6-Diaminoheptanedioate; H+; 2-Phosphoglycolate; L-Leucine; L-alanine-D-glutamate-meso-2,6-diaminoheptanedioate; L-Alanine; Chloride; L-alanine-D-glutamate-meso-2,6-diaminoheptanedioate-D-alanine; Acetoacetate; Acetaldehyde; Choline; N-Acetylneuraminate; Phosphate; Acetyl-cystine-bimane; Adenosine; Inosine; Ammonium; Adenine; Agmatine; L-Malate; D-Alanyl-D-alanine; L-Asparagine; L-Cysteine; D-Alanine; L-Glutamine; Glycine; L-Serine; L-Threonine; L-Arginine; Allantoin; N-Acetyl-D-glucosamine(anhydrous)N-Acetylmuramic acid; Fe3+; L-Lysine; Ornithine; L-Aspartate; Arsenite; Arsenate; Potassium; L-Proline; Bimane; Butanesulfonate; Butyrate (n-C4:0); Benzyl alcohol; Benzoate; Calcium; Choline sulfate; Citrate; Magnesium; Mn2+; Co2+; Zinc; Succinate; Formate; Oxalate; CO2; L-Carnitine; Cytosine; Cu2+; O2; L-Glutamate; Deoxyadenosine; Decanoate (n-C10:0); Dihydroxyacetone; D-Lactate; D-Serine; D-Galacturonate; Ethanolamine; Ethanesulfonate; Fe2+; Enterochelin; Reduced glutathione; D-Glucarate; D-Glucuronate; Glycerol 3-phosphate; Glycine betaine; Glycolate; Guanosine; Guanine; Hydrogen sulfide; Protoheme; Hexanesulfonate; L-Histidine; 4-Hydroxyphenylacetate; Hypoxanthine; Taurine; L-Isoleucine; Myo-Inositol; Isethionate; L-Lactate; L-Methionine; Methanesulfonate; M-Xylene; Nitrite; UMP; Nitrate; Nitric oxide; Octanoate (n-C8:0); Phenylacetic acid; Phthiocerol dimycocerosate A (Mtb); Propionate (n-C3:0); Putrescine; P-methyltoluene; Sulfate; L-Valine; Spermidine; Salmochelin-S4; Shikimate; Sulfoacetate; Thiamin; Uracil; Vanillin; Vanillate; Xanthosine.